Organism: Corynebacterium variabile. Proteins placed by automatic annotation (unreviewed entries).

Sub-pathway: L-homocysteine from S-adenosyl-L-homocysteine
Step 1 of 1: adenosylhomocysteinase (EC 3.13.2.1). Genes: ahcY (CVAR292_00067, A0A0X8XV47)
  S-adenosyl-L-homocysteine + H2O = L-homocysteine + adenosine [RHEA:21708]

Pathway: L-homocysteine biosynthesis (amino-acid biosynthesis) in Corynebacterium variabile.
